MapMan bin: RNA biosynthesis > DNA-dependent RNA polymerase complexes > RNA polymerase II complex > subunit NRPB5
Species: Beta vulgaris subsp. vulgaris
Database: MapMan bin assignment (MapMan store resource 534)
Identifier: 15.1.2.5
Parent bin: RNA biosynthesis > DNA-dependent RNA polymerase complexes > RNA polymerase II complex

Genes assigned to this bin (2):
- bv1_001740_xahi
- bv9_215190_jqef
